Organism: Streptomyces jeddahensis. Proteins placed by automatic annotation (unreviewed entries).

Sub-pathway: (S)-allantoin from urate
Step 1 of 3: factor independent urate hydroxylase (EC 1.7.3.3). Genes: uox (STSP_72660, A0A177HGK9)
  urate + O2 + H2O = 5-hydroxyisourate + H2O2 [RHEA:21368]

Pathway: urate degradation (purine metabolism) in Streptomyces jeddahensis.
